Purine metabolism in Paraclostridium tenue
Subsystem of 1737.6 (emmamglass/ProbioticsAndWomensHealth), a genome-scale metabolic model of Paraclostridium tenue. It holds 80 reactions and 113 genes.
The model file names no subsystems; reactions are grouped by the subsystem or pathway that their identifiers have in BiGG, VMH, KEGG or MetaCyc, so a group may be only a fragment of its pathway.
Gene identifiers with a prefix, such as psor:RSJ16_14470, appear to be sequence matches in KEGG and can belong to other species.

1. Adp-Ribose Pyrophosphatase, EC 3.6.1.-, 3.6.1.13, 3.6.1.21
   H2O + ADPribose → AMP + ribose-5-phosphate + 2 H+  (cytosol)
   Genes: psor:RSJ16_14470 or psor:RSJ16_07915 or mla:Mlab_0185 or syn:slr1134 or epe:CI789_20220

2. APS:ATP adenylyltransferase, EC 2.7.7.53
   APS + ATP → AppppA + Sulfate + H+  (cytosol)
   Genes: ocn:CUC15_19120 or erd:G7062_09790 or mets:DK389_12320

3. P1,P4-Bis(5'-Adenosyl)-Tetraphosphate Adenylohydrolase, EC 3.6.1.17, 3.6.1.61
   H2O + AppppA ⇌ ATP + AMP + H+  (cytosol)
   Genes: dpd:Deipe_3189 or dmr:Deima_2556

4. ADP:ATP adenylyltransferase, EC 2.7.7.53
   ATP + ADP → Phosphate + H+ + AppppA  (cytosol)
   Genes: ocn:CUC15_19120 or erd:G7062_09790 or mets:DK389_12320

5. Adenylate Cyclase, Nucleus, EC 4.6.1.1
   ATP → PPi + H+ + cAMP  (cytosol)
   Genes: aba:Acid345_2395 or oac:Oscil6304_2141 or mic:Mic7113_3606 or cap:CLDAP_05270 or bon:A361_28940 or rhz:RHPLAN_22740 or lfs:HFV01_24045 or bof:FQV39_14950 or len:LEP3755_10520 or labp:FJ695_03755 or puv:PUV_17270 or rhl:LPU83_pLPU83d0820 or lbo:LBWT_16550 or ter:Tery_3412 or pel:SAR11G3_00208 or arp:NIES39_E02730 or capr:EQM14_05670 or rga:RGR602_CH00817 or ndv:NDEV_1081 or emx:FKV68_21460

6. Adenosine 3',5'-Phosphate 5'-Nucleotidohydrolase, Nucleus, EC 3.1.4.17, 3.1.4.53
   cAMP + H2O → AMP + H+  (cytosol)
   Genes: hse:Hsero_0309 or fsy:FsymDg_3445 or ccoh:SAMEA4530647_0482

7. Guanylate Cyclase, Nucleus, EC 4.6.1.1, 4.6.1.2
   GTP → PPi + H+ + cGMP  (cytosol)
   Genes: aba:Acid345_2395 or oac:Oscil6304_2141 or mic:Mic7113_3606 or cap:CLDAP_05270 or bon:A361_28940 or rhz:RHPLAN_22740 or lfs:HFV01_24045 or bof:FQV39_14950 or len:LEP3755_10520 or labp:FJ695_03755 or puv:PUV_17270 or rhl:LPU83_pLPU83d0820 or lbo:LBWT_16550 or ter:Tery_3412 or pel:SAR11G3_00208 or arp:NIES39_E02730 or capr:EQM14_05670 or rga:RGR602_CH00817 or ndv:NDEV_1081 or emx:FKV68_21460

8. Guanosine 3',5'-Cyclic Phosphate 5'-Nucleotidohydrolase, Nucleus, EC 3.1.4.17, 3.1.4.35
   cGMP + H2O ⇌ GMP + H+  (cytosol)
   Genes: hse:Hsero_0309

9. Guanylate Kinase, EC 2.7.4.8
   ATP + H+ + GMP ⇌ ADP + GDP  (cytosol)
   Genes: psor:RSJ16_14780

10. 5'-AMP nucleotidase, EC 3.1.3.5
   H2O + GMP ⇌ Phosphate + Guanosine  (cytosol)
   Genes: pswu:SY83_03090 or btp:D805_1604 or psor:RSJ16_10695 or hals:D7D81_05835

11. Guanosine ribohydrolase, EC 3.2.2.1
   H2O + Guanosine ⇌ Guanine + beta-D-Ribofuranose  (cytosol)
   Genes: psor:RSJ16_11225

12. Deoxyguanosine:orthophosphate ribosyltransferase, EC 2.4.2.1, 2.4.2.4
   Guanine + deoxyribose-1-phosphate → Deoxyguanosine + Phosphate  (cytosol)
   Genes: psor:RSJ16_14450 or psor:RSJ16_10535 or psor:RSJ16_04505

13. ATP:deoxyguanosine 5'-phosphotransferase, EC 2.7.1.113
   ATP + Deoxyguanosine ⇌ ADP + H+ + dGMP  (cytosol)
   Genes: psor:RSJ16_16665

14. Dgmp Phosphotransferase, EC 2.7.4.12, 2.7.4.8
   dGMP + ATP + H+ ⇌ dGDP + ADP  (cytosol)
   Genes: psor:RSJ16_14780

15. 2'-Deoxyguanosine 5'-diphosphate:oxidized-thioredoxin, EC 1.17.4.1
   GDP + trdrd ⇌ H2O + dGDP + trdox  (cytosol)
   Genes: psor:RSJ16_09670 or psor:RSJ16_14285 or psor:RSJ16_09665 or aarg:Aargi30884_21890

16. dATP:pyruvate O2-phosphotransferase, EC 2.7.1.40
   Phosphoenolpyruvate + H+ + dGDP ⇌ Pyruvate + dGTP  (cytosol)
   Genes: psor:RSJ16_01715

17. GTP:pyruvate 2-O-phosphotransferase, EC 2.7.1.40
   GDP + Phosphoenolpyruvate + H+ ⇌ Pyruvate + GTP  (cytosol)
   Genes: psor:RSJ16_01715

18. dATP:pyruvate 2-O-phosphotransferase, EC 2.7.1.40
   Phosphoenolpyruvate + H+ + dADP ⇌ Pyruvate + dATP  (cytosol)
   Genes: psor:RSJ16_01715

19. 2'-Deoxyguanosine 5'-triphosphate diphosphohydrolase, EC 3.6.1.-, 3.6.1.19
   H2O + dGTP → PPi + 2 H+ + dGMP  (cytosol)
   Genes: ntr:B0W44_04475 or cst:CLOST_0588 or ccyn:CGC48_10800

20. 2'-Deoxyguanosine 5'-monophosphate phosphohydrolase, EC 3.1.3.5
   H2O + dGMP → Phosphate + Deoxyguanosine  (cytosol)
   Genes: pswu:SY83_03090 or ccel:CCDG5_0105 or btp:D805_1604 or psor:RSJ16_10695 or hals:D7D81_05835

21. 2'-Deoxyadenosine 5'-diphosphate:oxidized-thioredoxin, EC 1.17.4.1
   ADP + trdrd ⇌ H2O + dADP + trdox  (cytosol)
   Genes: psor:RSJ16_09670 or psor:RSJ16_14285 or psor:RSJ16_09665 or aarg:Aargi30884_21890

22. Atp:Damp Phosphotransferase, EC 2.7.4.11, 2.7.4.3
   ATP + H+ + dAMP ⇌ ADP + dADP  (cytosol)
   Genes: psor:RSJ16_00885

23. Purine Nucleoside Phosphorylase, EC 2.4.2.1, 2.4.2.15
   Guanine + Ribose 1-phosphate → Guanosine + Phosphate  (cytosol)
   Genes: psor:RSJ16_14450 or psor:RSJ16_10535 or psor:RSJ16_04505

24. Diphosphate 5-Phospho-Alpha-D-Ribosyltransferase, EC 2.4.2.22, 2.4.2.7, 2.4.2.8
   PRPP + Guanine → PPi + H+ + GMP  (cytosol)
   Genes: psor:RSJ16_02045 or psor:RSJ16_13340 or psor:RSJ16_15410 or psor:RSJ16_15175 or mpg:Theba_0375 or esg:EsVE80_15250 or syf:Synpcc7942_2454 or apb:SAR116_1426

25. Guanine Deaminase, EC 3.5.4.3
   H2O + H+ + Guanine → NH3 + XAN  (cytosol)
   Genes: psor:RSJ16_12205

26. Xanthosine:Orthophosphate Ribosyltransferase, EC 2.4.2.-, 2.4.2.1
   XAN + Ribose 1-phosphate → Xanthosine + Phosphate  (cytosol)
   Genes: psor:RSJ16_14450 or psor:RSJ16_10535 or psor:RSJ16_04505

27. RXN0-363, EC 3.2.2.1, 3.2.2.8
   H2O + Xanthosine ⇌ D-Ribose + XAN  (cytosol)
   Genes: psor:RSJ16_11225

28. Xmp:Pyrophosphate Phosphoribosyltransferase, EC 2.4.2.22, 2.4.2.8
   PRPP + XAN → XMP + PPi + H+  (cytosol)
   Genes: psor:RSJ16_02045 or psor:RSJ16_13340 or psor:RSJ16_15175 or mpg:Theba_0375 or esg:EsVE80_15250 or apb:SAR116_1426

29. Gmp Synthetase, EC 6.3.4.1, 6.3.5.2
   ATP + NH3 + XMP → PPi + AMP + 3 H+ + GMP  (cytosol)
   Genes: psor:RSJ16_16620 or chv:CHELV3228_0390

30. GMP synthase, EC 6.3.5.2
   H2O + ATP + L-Glutamine + XMP → PPi + AMP + L-Glutamate + 3 H+ + GMP  (cytosol)
   Genes: psor:RSJ16_16620 or chv:CHELV3228_0390

31. IMP dehydrogenase, EC 1.1.1.205
   H2O + NAD + IMP ⇌ NADH + H+ + XMP  (cytosol)
   Genes: pgo:FSB84_01695 or rbi:RB2501_11357 or psor:RSJ16_16625 or metf:CFE53_00535 or mka:MK1600

32. Xanthosine 5'-Phosphate Phosphohydrolase, EC 3.1.3.5
   H2O + XMP → Phosphate + Xanthosine  (cytosol)
   Genes: pswu:SY83_03090 or btp:D805_1604 or psor:RSJ16_10695 or hals:D7D81_05835

33. Xanthine Dehydrogenase, EC 1.1.1.204, 1.17.1.4
   H2O + NAD + XAN ⇌ Urate + NADH + H+  (cytosol)
   Genes: rob:CK5_30690 or bce:BC3165

34. Urate,Nadh:Oxygen Oxidoreductase (5-Hydroxyisourate Forming), EC 1.14.13.113
   NADH + O2 + H+ + Urate → 5-Hydroxyisourate + H2O + NAD  (cytosol)
   Genes: kgy:EHF36_08190

35. Hypoxanthine:Nad+ Oxidoreductase, EC 1.17.1.4
   H2O + NAD + HYXN ⇌ NADH + H+ + XAN  (cytosol)
   Genes: rob:CK5_30690 or bce:BC3165

36. Inosinase, EC 3.2.2.1, 3.2.2.2
   H2O + Inosine ⇌ HYXN + beta-D-Ribofuranose  (cytosol)
   Genes: psor:RSJ16_11225

37. Inosine:Phosphate Alpha-D-Ribosyltransferase, EC 2.4.2.1, 2.4.2.15
   HYXN + Ribose 1-phosphate → Inosine + Phosphate  (cytosol)
   Genes: psor:RSJ16_14450 or psor:RSJ16_10535 or psor:RSJ16_04505

38. Adenosine Deaminase, EC 3.5.4.4
   H2O + H+ + Adenosine ⇌ NH3 + Inosine  (cytosol)
   Genes: psor:RSJ16_07765 or psor:RSJ16_10125

39. 5'-AMP nucleotidase, EC 3.1.3.5, 3.1.3.99
   H2O + IMP ⇌ Phosphate + Inosine  (cytosol)
   Genes: pswu:SY83_03090 or btp:D805_1604 or psor:RSJ16_10695 or hals:D7D81_05835

40. Deoxyinosine:orthophosphate ribosyltransferase, EC 2.4.2.1, 2.4.2.4
   HYXN + deoxyribose-1-phosphate → Deoxyinosine + Phosphate  (cytosol)
   Genes: psor:RSJ16_14450 or psor:RSJ16_10535 or psor:RSJ16_04505

41. Deoxyadenosine Aminohydrolase, EC 3.5.4.4
   H2O + H+ + Deoxyadenosine ⇌ NH3 + Deoxyinosine  (cytosol)
   Genes: psor:RSJ16_07765 or psor:RSJ16_10125

42. Hypoxanthine Phosphoribosyltransferase, EC 2.4.2.8
   PRPP + HYXN → IMP + PPi + H+  (cytosol)
   Genes: psor:RSJ16_02045 or psor:RSJ16_15175 or mpg:Theba_0375 or apb:SAR116_1426

43. ADENYLOSUCCINATE-SYNTHASE-RXN, EC 6.3.4.4
   GTP + L-Aspartate + IMP → Adenylosuccinate + Phosphate + GDP + 2 H+  (cytosol)
   Genes: psor:RSJ16_17505

44. 6-N-(1,2-dicarboxyethyl)AMP AMP-lyase, EC 4.3.2.2
   Adenylosuccinate ⇌ AMP + Fumarate  (cytosol)
   Genes: psor:RSJ16_04425

45. 6-N-(1,2-Dicarboxyethyl)Amp Amp-Lyase, EC 4.3.2.2
   SAICAR ⇌ Fumarate + AICAR  (cytosol)
   Genes: psor:RSJ16_04425

46. 10-Formyltetrahydrofolate:5'-phosphoribosyl-5-amino-4-, EC 2.1.2.3
   AICAR + 10-Formyltetrahydrofolate ⇌ FAICAR + Tetrahydrofolate  (cytosol)
   Genes: psor:RSJ16_16565

47. Phosphoribosylglycinamide Formyltransferase, EC 2.1.2.2
   10-Formyltetrahydrofolate + GAR ⇌ H+ + Tetrahydrofolate + N-Formyl-GAR  (cytosol)
   Genes: psor:RSJ16_16570

48. Phosphoribosylformylglycinamidine Synthase, EC 6.3.5.3
   N-Formyl-GAR + H2O + ATP + L-Glutamine → ADP + Phosphate + L-Glutamate + H+ + 5'-Phosphoribosylformylglycinamidine  (cytosol)
   Genes: psor:RSJ16_16555 or hco:LOKO_01542

49. Phosphoribosylformylglycinamidine Cyclo-Ligase, EC 6.3.3.1
   5'-Phosphoribosylformylglycinamidine + ATP ⇌ AIR + ADP + Phosphate + H+  (cytosol)
   Genes: psor:RSJ16_16575 or bpro:PMF13cell1_05378

50. IMP 1,2-hydrolase (decyclizing), EC 2.1.2.3, 3.5.4.10
   FAICAR → H2O + IMP  (cytosol)
   Genes: psor:RSJ16_16565

51. N-Ribosyladenine Ribohydrolase, EC 3.2.2.1, 3.2.2.7
   H2O + Adenosine ⇌ Adenine + beta-D-Ribofuranose  (cytosol)
   Genes: psor:RSJ16_11225

52. Purine Nucleoside Phosphorylase, EC 2.4.2.1
   Adenosine + Phosphate ⇌ Adenine + Ribose 1-phosphate  (cytosol)
   Genes: psor:RSJ16_14450 or psor:RSJ16_10535 or psor:RSJ16_04505

53. Deoxyadenosine:orthophosphate ribosyltransferase, EC 2.4.2.1
   Adenine + deoxyribose-1-phosphate → Deoxyadenosine + Phosphate  (cytosol)
   Genes: psor:RSJ16_14450 or psor:RSJ16_10535 or psor:RSJ16_04505

54. ATP:deoxyadenosine 5'-phosphotransferase, EC 2.7.1.76
   ATP + Deoxyadenosine ⇌ dAMP + ADP + H+  (cytosol)
   Genes: psor:RSJ16_16670

55. 2'-Deoxyadenosine 5'-monophosphate phosphohydrolase, EC 3.1.3.5
   H2O + dAMP → Phosphate + Deoxyadenosine  (cytosol)
   Genes: pswu:SY83_03090 or ccel:CCDG5_0105 or btp:D805_1604 or psor:RSJ16_10695 or hals:D7D81_05835

56. ADENPRIBOSYLTRAN-RXN, EC 2.4.2.7, 2.4.2.8
   PRPP + Adenine → PPi + AMP + H+  (cytosol)
   Genes: psor:RSJ16_02045 or psor:RSJ16_15410 or psor:RSJ16_15175 or syf:Synpcc7942_2454 or apb:SAR116_1426

57. Gtp Diphosphokinase, EC 2.7.6.5
   ATP + GTP ⇌ Guanosine 5'-triphosphate,3'-diphosphate + AMP + 2 H+  (cytosol)
   Genes: anr:Ana3638_16095 or psor:RSJ16_15405 or fte:Fluta_3120 or psor:RSJ16_16100

58. Guanosine-5'-Triphosphate,3'-Diphosphate Pyrophosphatase, EC 3.6.1.11, 3.6.1.40
   H2O + Guanosine 5'-triphosphate,3'-diphosphate → Phosphate + H+ + Guanosine 3',5'-bis(diphosphate)  (cytosol)
   Genes: psor:RSJ16_01350 or tav:G4V39_10830

59. Guanosine-3',5'-bis(diphosphate) 3'-pyrophosphohydrolase, EC 3.1.7.2
   Guanosine 3',5'-bis(diphosphate) + H2O → PPi + GDP  (cytosol)
   Genes: psor:RSJ16_15405

60. 3.6.4.9-RXN, EC 3.6.1.15, 3.6.1.3, 3.6.1.5
   H2O + ATP → ADP + Phosphate + H+  (cytosol)
   Genes: play:DNR44_009970 or saf:SULAZ_1426 or cdc:CD196_1979 or sbr:SY1_03580 or aaxa:NCTC10138_00241

61. Sulfate Adenylyltransferase, EC 2.7.7.4
   PPi + APS → ATP + Sulfate  (cytosol)
   Genes: dvn:HQ394_03370 or kna:B0W47_02390 or azz:DEW08_13305 or age:AA314_06455 or rpx:Rpdx1_0803 or fpla:A4U99_03100 or star:G3545_22785 or sdv:BN159_2446 or siw:GH266_22410 or chw:A2J15_005020

62. Adenylylsulfate Kinase, EC 2.7.1.25
   ATP + APS ⇌ 3-phosphoadenylylsulfate + ADP + H+  (cytosol)
   Genes: dvn:HQ394_03370 or kna:B0W47_02390 or azz:DEW08_13305 or age:AA314_06455 or rpx:Rpdx1_0803 or fpla:A4U99_03100 or star:G3545_22785 or siw:GH266_22410

63. 2',3'-Cyclic GMP 3'-nucleotidohydrolase, EC 3.1.4.16
   2',3'-Cyclic GMP + H2O ⇌ Gp + H+  (cytosol)
   Genes: psor:RSJ16_04590 or pswu:SY83_03090

64. 3'-nucleotidase (GMP), EC 3.1.3.6
   H2O + Gp → Phosphate + Guanosine  (cytosol)
   Genes: psor:RSJ16_04590 or pswu:SY83_03090

65. 2',3'-Cyclic AMP 3'-nucleotidohydrolase, EC 3.1.4.16
   2',3'-Cyclic AMP + H2O ⇌ 3'-AMP + H+  (cytosol)
   Genes: psor:RSJ16_04590 or pswu:SY83_03090

66. 3'-Adenosine monophosphate phosphohydrolase, EC 3.1.3.6
   H2O + 3'-AMP → Phosphate + Adenosine  (cytosol)
   Genes: psor:RSJ16_04590 or pswu:SY83_03090

67. ADENOSINE-KINASE-RXN, EC 2.7.1.20, 2.7.1.74
   ATP + Adenosine → ADP + AMP + H+  (cytosol)
   Genes: psor:RSJ16_16670

68. 1-(5'-Phosphoribosyl)-5-Amino-4-Imidazolecarboxamide:Pyrophosphate Phosphoribosyltransferase, EC 2.4.2.7
   5-Amino-4-imidazolecarboxyamide + PRPP → AICAR + PPi + H+  (cytosol)
   Genes: psor:RSJ16_15410 or syf:Synpcc7942_2454

69. 2'-Deoxyinosine-5'-triphosphate pyrophosphohydrolase, EC 3.6.1.-, 3.6.1.19
   dITP + H2O → dIMP + PPi + 2 H+  (cytosol)
   Genes: ntr:B0W44_04475 or cst:CLOST_0588 or ccyn:CGC48_10800

70. XTP pyrophosphohydrolase, EC 3.6.1.-, 3.6.1.19, 3.6.1.66
   XTP + H2O → PPi + 2 H+ + XMP  (cytosol)
   Genes: ntr:B0W44_04475 or cst:CLOST_0588 or ccyn:CGC48_10800

71. GTP diphosphohydrolase (diphosphate-forming), EC 3.6.1.19, 3.6.1.8
   H2O + GTP → PPi + 2 H+ + GMP  (cytosol)
   Genes: ntr:B0W44_04475 or cst:CLOST_0588 or ccyn:CGC48_10800

72. Inosine 5'-triphosphate pyrophosphohydrolase, EC 3.6.1.-, 3.6.1.19, 3.6.1.8
   H2O + ITP → PPi + 2 H+ + IMP  (cytosol)
   Genes: ntr:B0W44_04475 or cst:CLOST_0588 or ccyn:CGC48_10800

73. ATP:carbamate phosphotransferase, EC 2.7.2.2
   ADP + 2 H+ + Carbamoylphosphate → ATP + CO2 + NH3  (cytosol)
   Genes: psor:RSJ16_04495

74. 5'-Nucleotidase, EC 3.1.3.5
   H2O + AMP → Phosphate + Adenosine  (cytosol)
   Genes: pswu:SY83_03090 or btp:D805_1604 or psor:RSJ16_10695 or hals:D7D81_05835

75. Adenylokinase, EC 2.7.4.3
   ATP + AMP + H+ ⇌ 2 ADP  (cytosol)
   Genes: psor:RSJ16_00885

76. Phosphoribosylaminoimidazole-Succinocarboxamide Synthetase, EC 6.3.2.6
   5'-Phosphoribosyl-4-carboxy-5-aminoimidazole + ATP + L-Aspartate → SAICAR + ADP + Phosphate + 2 H+  (cytosol)
   Genes: mik:FOE78_19025 or psor:RSJ16_16585

77. 5-carboxyamino-1-(5-phospho-D-ribosyl)imidazole carboxymutase, EC 5.4.99.18
   5'-Phosphoribosyl-4-carboxy-5-aminoimidazole → 5-phosphoribosyl-5-carboxyaminoimidazole + H+  (cytosol)
   Genes: msub:BK009_08995 or psor:RSJ16_16590

78. Glutamine Ribosylpyrophosphate 5-Phosphate Amidotransferase, EC 2.4.2.14
   H2O + L-Glutamine + PRPP → PPi + L-Glutamate + H+ + 5-Phosphoribosylamine  (cytosol)
   Genes: psor:RSJ16_16580

79. Phosphoribosylglycinamide Synthetase, EC 6.3.4.13
   5-Phosphoribosylamine + ATP + Glycine → GAR + ADP + Phosphate + H+  (cytosol)
   Genes: psor:RSJ16_16560

80. Bis(5'-Adenosyl)-Triphosphatase, EC 3.6.1.29
   ApppA + H2O → ADP + AMP + H+  (cytosol)
   Genes: kdi:Krodi_0287

Genes: psor:RSJ16_14470, psor:RSJ16_07915, mla:Mlab_0185, syn:slr1134, epe:CI789_20220, hse:Hsero_0309, fsy:FsymDg_3445, ccoh:SAMEA4530647_0482, ocn:CUC15_19120, erd:G7062_09790, mets:DK389_12320, psor:RSJ16_14450, psor:RSJ16_10535, psor:RSJ16_04505, aba:Acid345_2395, oac:Oscil6304_2141, mic:Mic7113_3606, cap:CLDAP_05270, bon:A361_28940, rhz:RHPLAN_22740, lfs:HFV01_24045, bof:FQV39_14950, len:LEP3755_10520, labp:FJ695_03755, puv:PUV_17270, rhl:LPU83_pLPU83d0820, lbo:LBWT_16550, ter:Tery_3412, pel:SAR11G3_00208, arp:NIES39_E02730, capr:EQM14_05670, rga:RGR602_CH00817, ndv:NDEV_1081, emx:FKV68_21460, anr:Ana3638_16095, psor:RSJ16_15405, fte:Fluta_3120, psor:RSJ16_16100, psor:RSJ16_16575, bpro:PMF13cell1_05378, psor:RSJ16_16670, play:DNR44_009970, saf:SULAZ_1426, cdc:CD196_1979, sbr:SY1_03580, aaxa:NCTC10138_00241, psor:RSJ16_02045, psor:RSJ16_15175, mpg:Theba_0375, apb:SAR116_1426, psor:RSJ16_15410, syf:Synpcc7942_2454, psor:RSJ16_13340, esg:EsVE80_15250, dvn:HQ394_03370, kna:B0W47_02390, azz:DEW08_13305, age:AA314_06455, rpx:Rpdx1_0803, fpla:A4U99_03100, star:G3545_22785, sdv:BN159_2446, siw:GH266_22410, chw:A2J15_005020, psor:RSJ16_12205, psor:RSJ16_16565, psor:RSJ16_14780, dpd:Deipe_3189, dmr:Deima_2556, psor:RSJ16_07765, psor:RSJ16_10125, psor:RSJ16_04590, pswu:SY83_03090, psor:RSJ16_16560, psor:RSJ16_16620, chv:CHELV3228_0390, rob:CK5_30690, bce:BC3165, pgo:FSB84_01695, rbi:RB2501_11357, psor:RSJ16_16625, metf:CFE53_00535, mka:MK1600, psor:RSJ16_16555, hco:LOKO_01542, psor:RSJ16_09670, psor:RSJ16_14285, psor:RSJ16_09665, aarg:Aargi30884_21890, psor:RSJ16_01350, tav:G4V39_10830, psor:RSJ16_16570, psor:RSJ16_11225, ntr:B0W44_04475, cst:CLOST_0588, ccyn:CGC48_10800, psor:RSJ16_04495, btp:D805_1604, psor:RSJ16_10695, hals:D7D81_05835, ccel:CCDG5_0105, psor:RSJ16_17505, psor:RSJ16_00885, mik:FOE78_19025, psor:RSJ16_16585, psor:RSJ16_16665, msub:BK009_08995, psor:RSJ16_16590, psor:RSJ16_16580, kgy:EHF36_08190, psor:RSJ16_01715, psor:RSJ16_04425, kdi:Krodi_0287